A KEGG organism pathway
Organism: Pseudoalteromonas carrageenovora (Prokaryotes > Bacteria > other Gammaproteobacteria > Pseudoalteromonas)
Derived from the reference map by orthology, which does not show that the pathway is active here.

Reactions:
* UDP-N-acetyl-alpha-D-glucosamine => UDP-N-acetyl-3-(1-carboxyvinyl)-D-glucosamine. Phosphoenolpyruvate + UDP-N-acetyl-alpha-D-glucosamine <=> UDP-N-acetyl-3-(1-carboxyvinyl)-D-glucosamine + Orthophosphate (R00660, EC 2.5.1.7). Catalysed by UDP-N-acetylglucosamine 1-carboxyvinyltransferase: PC2016_0544.
* UDP-N-acetyl-3-(1-carboxyvinyl)-D-glucosamine => UDP-N-acetylmuramate. UDP-N-acetylmuramate + NAD+ <=> UDP-N-acetyl-3-(1-carboxyvinyl)-D-glucosamine + NADH + H+ (R03191, EC 1.3.1.98). Catalysed by UDP-N-acetylmuramate dehydrogenase: PC2016_0111.
* UDP-N-acetylmuramate => UDP-N-acetylmuramoyl-L-alanine. ATP + UDP-N-acetylmuramate + L-Alanine <=> ADP + Orthophosphate + UDP-N-acetylmuramoyl-L-alanine (R03193, EC 6.3.2.8). Catalysed by UDP-N-acetylmuramate--alanine ligase: PC2016_0585.
* UDP-N-acetylmuramoyl-L-alanine => UDP-N-acetylmuramoyl-L-alanyl-D-glutamate. ATP + UDP-N-acetylmuramoyl-L-alanine + D-Glutamate <=> ADP + Orthophosphate + UDP-N-acetylmuramoyl-L-alanyl-D-glutamate (R02783, EC 6.3.2.9). Catalysed by UDP-N-acetylmuramoylalanine--D-glutamate ligase: PC2016_0582.
* UDP-N-acetylmuramoyl-L-alanyl-gamma-D-glutamyl-L-lysine + D-Alanyl-D-alanine => UDPMurNAc(oyl-L-Ala-D-gamma-Glu-L-Lys-D-Ala-D-Ala). ATP + UDP-N-acetylmuramoyl-L-alanyl-gamma-D-glutamyl-L-lysine + D-Alanyl-D-alanine <=> ADP + Orthophosphate + UDPMurNAc(oyl-L-Ala-D-gamma-Glu-L-Lys-D-Ala-D-Ala) (R04573, EC 6.3.2.10). Catalysed by UDP-N-acetylmuramoyl-tripeptide--D-alanyl-D-alanine ligase: PC2016_0580.
* UDPMurNAc(oyl-L-Ala-D-gamma-Glu-L-Lys-D-Ala-D-Ala) + di-trans,poly-cis-Undecaprenyl phosphate => MurAc(oyl-L-Ala-D-gamma-Glu-L-Lys-D-Ala-D-Ala)-diphospho-undecaprenol. UDPMurNAc(oyl-L-Ala-D-gamma-Glu-L-Lys-D-Ala-D-Ala) + di-trans,poly-cis-Undecaprenyl phosphate <=> UMP + MurAc(oyl-L-Ala-D-gamma-Glu-L-Lys-D-Ala-D-Ala)-diphospho-undecaprenol (R05629, EC 2.7.8.13). Catalysed by phospho-N-acetylmuramoyl-pentapeptide-transferase: PC2016_0581.
* MurAc(oyl-L-Ala-D-gamma-Glu-L-Lys-D-Ala-D-Ala)-diphospho-undecaprenol => Undecaprenyl-diphospho-N-acetylmuramoyl-(N-acetylglucosamine)-L-alanyl-gamma-D-glutamyl-L-lysyl-D-alanyl-D-alanine. MurAc(oyl-L-Ala-D-gamma-Glu-L-Lys-D-Ala-D-Ala)-diphospho-undecaprenol + UDP-N-acetyl-alpha-D-glucosamine <=> Undecaprenyl-diphospho-N-acetylmuramoyl-(N-acetylglucosamine)-L-alanyl-gamma-D-glutamyl-L-lysyl-D-alanyl-D-alanine + UDP (R05662, EC 2.4.1.227). Catalysed by UDP-N-acetylglucosamine--N-acetylmuramyl-(pentapeptide) pyrophosphoryl-undecaprenol N-acetylglucosamine transferase: PC2016_0584.
* UDP-N-acetylmuramoyl-L-alanyl-D-glutamate => UDP-N-acetylmuramoyl-L-alanyl-gamma-D-glutamyl-meso-2,6-diaminopimelate. ATP + UDP-N-acetylmuramoyl-L-alanyl-D-glutamate + meso-2,6-Diaminoheptanedioate <=> ADP + Orthophosphate + UDP-N-acetylmuramoyl-L-alanyl-gamma-D-glutamyl-meso-2,6-diaminopimelate (R02788, EC 6.3.2.13). Catalysed by UDP-N-acetylmuramoyl-L-alanyl-D-glutamate--2,6-diaminopimelate ligase: PC2016_0579.
* UDP-N-acetylmuramoyl-L-alanyl-gamma-D-glutamyl-meso-2,6-diaminopimelate + D-Alanyl-D-alanine => UDP-N-acetylmuramoyl-L-alanyl-D-glutamyl-6-carboxy-L-lysyl-D-alanyl-D-alanine. ATP + UDP-N-acetylmuramoyl-L-alanyl-gamma-D-glutamyl-meso-2,6-diaminopimelate + D-Alanyl-D-alanine <=> ADP + Orthophosphate + UDP-N-acetylmuramoyl-L-alanyl-D-glutamyl-6-carboxy-L-lysyl-D-alanyl-D-alanine (R04617, EC 6.3.2.10). Catalysed by UDP-N-acetylmuramoyl-tripeptide--D-alanyl-D-alanine ligase: PC2016_0580.
* UDP-N-acetylmuramoyl-L-alanyl-D-glutamyl-6-carboxy-L-lysyl-D-alanyl-D-alanine + di-trans,poly-cis-Undecaprenyl phosphate => Undecaprenyl-diphospho-N-acetylmuramoyl-L-alanyl-D-glutamyl-meso-2,6-diaminopimeloyl-D-alanyl-D-alanine. UDP-N-acetylmuramoyl-L-alanyl-D-glutamyl-6-carboxy-L-lysyl-D-alanyl-D-alanine + di-trans,poly-cis-Undecaprenyl phosphate <=> UMP + Undecaprenyl-diphospho-N-acetylmuramoyl-L-alanyl-D-glutamyl-meso-2,6-diaminopimeloyl-D-alanyl-D-alanine (R05630, EC 2.7.8.13). Catalysed by phospho-N-acetylmuramoyl-pentapeptide-transferase: PC2016_0581.
* Undecaprenyl-diphospho-N-acetylmuramoyl-L-alanyl-D-glutamyl-meso-2,6-diaminopimeloyl-D-alanyl-D-alanine => Undecaprenyl-diphospho-N-acetylmuramoyl-(N-acetylglucosamine)-L-alanyl-D-glutamyl-meso-2,6-diaminopimeloyl-D-alanyl-D-alanine. Undecaprenyl-diphospho-N-acetylmuramoyl-L-alanyl-D-glutamyl-meso-2,6-diaminopimeloyl-D-alanyl-D-alanine + UDP-N-acetyl-alpha-D-glucosamine <=> Undecaprenyl-diphospho-N-acetylmuramoyl-(N-acetylglucosamine)-L-alanyl-D-glutamyl-meso-2,6-diaminopimeloyl-D-alanyl-D-alanine + UDP (R05032, EC 2.4.1.227). Catalysed by UDP-N-acetylglucosamine--N-acetylmuramyl-(pentapeptide) pyrophosphoryl-undecaprenol N-acetylglucosamine transferase: PC2016_0584.
* UDP-N-acetyl-3-(1-carboxyvinyl)-D-glucosamine => UDP-N-acetylmuramate. UDP-N-acetylmuramate + NADP+ <=> UDP-N-acetyl-3-(1-carboxyvinyl)-D-glucosamine + NADPH + H+ (R03192, EC 1.3.1.98). Catalysed by UDP-N-acetylmuramate dehydrogenase: PC2016_0111.
* D-Alanine <=> D-Alanyl-D-alanine. ATP + 2 D-Alanine <=> ADP + Orthophosphate + D-Alanyl-D-alanine (R01150, EC 6.3.2.4). Catalysed by D-alanine-D-alanine ligase: PC2016_0586.
* trans,trans-Farnesyl diphosphate => di-trans,poly-cis-Undecaprenyl diphosphate. trans,trans-Farnesyl diphosphate + 8 Isopentenyl diphosphate <=> di-trans,poly-cis-Undecaprenyl diphosphate + 8 Diphosphate (R06447, EC 2.5.1.31). Catalysed by undecaprenyl diphosphate synthase: PC2016_2152.
* di-trans,poly-cis-Undecaprenyl diphosphate => di-trans,poly-cis-Undecaprenyl phosphate. di-trans,poly-cis-Undecaprenyl diphosphate + H2O <=> di-trans,poly-cis-Undecaprenyl phosphate + Orthophosphate (R05627, EC 3.6.1.27). Catalysed by undecaprenyl-diphosphatase: PC2016_2487; undecaprenyl-diphosphatase: PC2016_0326.

Other genes on the map:
* PC2016_0339: penicillin-binding protein 1A [K05366; EC 2.4.99.28, 3.4.16.4]
* PC2016_0843: penicillin-binding protein 1B [K05365; EC 2.4.99.28, 3.4.16.4]
* PC2016_0583: cell division protein FtsW [K03588; EC 2.4.99.28]
* PC2016_1043: rod shape determining protein RodA [K05837; EC 2.4.99.28]
* PC2016_1044: penicillin-binding protein 2 [K05515; EC 3.4.16.4]
* PC2016_0578: cell division protein FtsI [K03587; EC 3.4.16.4]
* PC2016_1041: D-alanyl-D-alanine carboxypeptidase [K07258; EC 3.4.16.4]
* PC2016_2661: hypothetical protein [K21469; EC 3.4.16.4]

The pathway described above: Peptidoglycan biosynthesis - Pseudoalteromonas carrageenovora
KEGG pathway pcar00550
Class: Metabolism > Glycan biosynthesis and metabolism
